UDP-N-acetyl-alpha-D-glucosamine biosynthesis in Aspergillus campestris IBT 28561

Class: Nucleotide-sugar biosynthesis. Proteins placed by automatic annotation (unreviewed entries).

Sub-pathway: N-acetyl-alpha-D-glucosamine 1-phosphate from alpha-D-glucosamine 6-phosphate (route I)
Step 1 of 2: glucosamine-phosphate N-acetyltransferase (EC 2.3.1.4). Genes: P168DRAFT_283985 (A0A2I1CXA1)
  D-glucosamine 6-phosphate + acetyl-CoA = N-acetyl-D-glucosamine 6-phosphate + CoA + H(+) [RHEA:10292]
Step 2 of 2: phosphoacetylglucosamine mutase (EC 5.4.2.3). Genes: P168DRAFT_290273 (A0A2I1D2S7)
  N-acetyl-alpha-D-glucosamine 1-phosphate = N-acetyl-D-glucosamine 6-phosphate [RHEA:23804]

Sub-pathway: alpha-D-glucosamine 6-phosphate from D-fructose 6-phosphate
Step 1 of 1: glutamine--fructose-6-phosphate transaminase (isomerizing) (EC 2.6.1.16). Genes: P168DRAFT_327020 (A0A2I1D298)
  D-fructose 6-phosphate + L-glutamine = D-glucosamine 6-phosphate + L-glutamate [RHEA:13237]
